Organism: Nocardia cyriacigeorgica GUH-2. Proteins placed by automatic annotation (unreviewed entries).

Sub-pathway: glycine from L-serine
Step 1 of 1: glycine hydroxymethyltransferase (EC 2.1.2.1). Genes: glyA (NOCYR_4589, H6QYU1)
  (6R)-5,10-methylene-5,6,7,8-tetrahydrofolate + glycine + H2O = (6S)-5,6,7,8-tetrahydrofolate + L-serine [RHEA:15481]

Pathway: glycine biosynthesis (amino-acid biosynthesis) in Nocardia cyriacigeorgica GUH-2.
